Organism: Chlamydomonas reinhardtii
Source: MapMan bin assignment (MapMan 3, JGI v5.5)

Postranslational modification (1):
CHLRE_02g104201v5

MapMan bin: signalling > receptor kinases > wall associated kinase;protein
Parent bin: signalling > receptor kinases
Child terms with annotated genes: signalling > receptor kinases > wall associated kinase;protein > postranslational modification (1)
